Protein lipoylation via endogenous pathway in Alicyclobacillus vulcanalis

Class: Protein modification. Proteins placed by automatic annotation (unreviewed entries).

Sub-pathway: protein N(6)-(lipoyl)lysine from octanoyl-[acyl-carrier-protein]
Step 1 of 2: lipoyl(octanoyl) transferase (EC 2.3.1.181). Genes: lipB (SAMN05421799_10243, A0A1N7KM13)
  octanoyl-[ACP] + L-lysyl-[protein] = N(6)-octanoyl-L-lysyl-[protein] + holo-[ACP] + H(+) [RHEA:17665]
